Tetrahydrofolate interconversion in Rhodovulum bhavnagarense

Class: One-carbon metabolism. Proteins placed by automatic annotation (unreviewed entries).

Member: glycine hydroxymethyltransferase (EC 2.1.2.1); D-alanine 2-hydroxymethyltransferase (EC 2.1.2.7). Genes: glyA (EV663_11150, A0A4R2RBU8)
  (6R)-5,10-methylene-5,6,7,8-tetrahydrofolate + glycine + H2O = (6S)-5,6,7,8-tetrahydrofolate + L-serine [RHEA:15481]
  (6R)-5,10-methylene-5,6,7,8-tetrahydrofolate + D-alanine + H2O = 2-methylserine + (6S)-5,6,7,8-tetrahydrofolate [RHEA:10064]
Member: methylenetetrahydrofolate reductase (NADH) (EC 1.5.1.54); methylenetetrahydrofolate reductase [NAD(P)H] (EC 1.5.1.20). Genes: EV663_101338 (A0A4R2RH85)
  (6S)-5-methyl-5,6,7,8-tetrahydrofolate + NAD(+) = (6R)-5,10-methylene-5,6,7,8-tetrahydrofolate + NADH + H(+) [RHEA:19821]
Member: formate--tetrahydrofolate ligase (EC 6.3.4.3). Genes: fhs (EV663_102100, A0A4V2SWH3)
  (6S)-5,6,7,8-tetrahydrofolate + formate + ATP = (6R)-10-formyltetrahydrofolate + ADP + phosphate [RHEA:20221]
Member: methenyltetrahydrofolate cyclohydrolase (EC 3.5.4.9); methylenetetrahydrofolate dehydrogenase (NADP(+)) (EC 1.5.1.5). Genes: folD (EV663_102102, A0A4R2RHX0)
  (6R)-5,10-methenyltetrahydrofolate + H2O = (6R)-10-formyltetrahydrofolate + H(+) [RHEA:23700]
  (6R)-5,10-methylene-5,6,7,8-tetrahydrofolate + NADP(+) = (6R)-5,10-methenyltetrahydrofolate + NADPH [RHEA:22812]
